Organism: Arabidopsis thaliana
Source: MapMan bin assignment (PLAZA 5.0)

Genes assigned to this bin (3):
- KAT5 (peroxisomal 3-keto-acyl-CoA thiolase 2)
- PKT3 (peroxisomal 3-ketoacyl-CoA thiolase 3)
- PKT4 (peroxisomal 3-ketoacyl-CoA thiolase 4)

MapMan bin: Lipid metabolism > lipid degradation > fatty acid degradation > core beta-oxidation > 3-ketoacyl-CoA thiolase (KAT)
Identifier: 5.7.3.2.3
Parent bin: Lipid metabolism > lipid degradation > fatty acid degradation > core beta-oxidation
